Organism: Streptomyces alkaliterrae. Proteins placed by automatic annotation (unreviewed entries).

Sub-pathway: L-kynurenine from L-tryptophan
Step 1 of 2: tryptophan 2,3-dioxygenase (EC 1.13.11.11). Genes: kynA (FNX44_020880, A0A5P0YXP5)
  L-tryptophan + O2 = N-formyl-L-kynurenine [RHEA:24536]

Pathway: L-tryptophan degradation via kynurenine pathway (amino-acid degradation) in Streptomyces alkaliterrae.
